Organism: Aspergillus sergii. Proteins placed by automatic annotation (unreviewed entries).

Sub-pathway: 3,4-dihydroxybenzoate from 3-dehydroquinate
Step 1 of 2: 3-dehydroquinate dehydratase (EC 4.2.1.10). Genes: qutE (BDV39DRAFT_195385, A0A5N6WT21), qutE (BDV39DRAFT_216361, A0A5N6WX28)
  3-dehydroquinate = 3-dehydroshikimate + H2O [RHEA:21096]

Pathway: 3,4-dihydroxybenzoate biosynthesis (aromatic compound metabolism) in Aspergillus sergii.
